Organism: Amycolatopsis pithecellobii. Proteins placed by automatic annotation (unreviewed entries).

Other members. Genes: GKO32_24865 (A0A6N7Z4T2)

Pathway: methylamine degradation (one-carbon metabolism) in Amycolatopsis pithecellobii.
